MapMan bin: Protein biosynthesis > mRNA quality control > Exon Junction complex (EJC) > peripheral components
Species: Ceratophyllum demersum
Database: MapMan bin assignment (PLAZA 5.0)
Identifier: 17.3.1.2
Parent bin: Protein biosynthesis > mRNA quality control > Exon Junction complex (EJC)
Child terms with annotated genes: Protein biosynthesis > mRNA quality control > Exon Junction complex (EJC) > peripheral components > component RNPS1 (2); Protein biosynthesis > mRNA quality control > Exon Junction complex (EJC) > peripheral components > component SRm160 (2); Protein biosynthesis > mRNA quality control > Exon Junction complex (EJC) > peripheral components > component PYM (1); Protein biosynthesis > mRNA quality control > Exon Junction complex (EJC) > peripheral components > component ACINUS (2); Protein biosynthesis > mRNA quality control > Exon Junction complex (EJC) > peripheral components > component PININ (2)

Protein biosynthesis > mRNA quality control > Exon Junction complex (EJC) > peripheral components > component RNPS1 (2):
- CDE01G0718
- CDE12G0696

Protein biosynthesis > mRNA quality control > Exon Junction complex (EJC) > peripheral components > component SRm160 (2):
CDE07G0344, CDE06G0141

Protein biosynthesis > mRNA quality control > Exon Junction complex (EJC) > peripheral components > component PYM (1):
CDE02G4357

Protein biosynthesis > mRNA quality control > Exon Junction complex (EJC) > peripheral components > component ACINUS (2):
CDE10G0491, CDE10G1172

Protein biosynthesis > mRNA quality control > Exon Junction complex (EJC) > peripheral components > component PININ (2):
CDE01G0517, CDE12G0224
